EMBL GEMs Mycoplasma elephantis ATCC 51980: Nucleotide Salvage Pathway
Organism: Mycoplasma elephantis ATCC 51980
50 reactions and 20 genes.
The model file names no subsystems; reactions are grouped by the subsystem or pathway that their identifiers have in BiGG, VMH, KEGG or MetaCyc, so a group may be only a fragment of its pathway.

reaction | equation | compartment | EC | gene rule | PMID
ADK1: Adenylate kinase | AMP + ATP <-> 2 ADP | cytosol | 2.7.4.3 | WP_036436965.1 | -
ADK4: Adentylate kinase (ITP) | AMP + ITP <-> ADP + IDP | cytosol | - | - | -
ADNK1: Adenosine kinase | Adenosine + ATP -> ADP + AMP + H+ | cytosol | 2.7.1.74 | WP_027334265.1 | -
CYTD: Cytidine deaminase | Cytidine + H+ + H2O -> Ammonium + Uridine | cytosol | 3.5.4.5 | WP_027334466.1 | -
PYNP2r: Pyrimidine-nucleoside phosphorylase (uracil) | Phosphate + Uridine <-> Alpha-D-Ribose 1-phosphate + Uracil | cytosol | 2.4.2.3 | WP_027334120.1 | -
PUNP1: Purine-nucleoside phosphorylase (Adenosine) | Adenosine + Phosphate <-> Adenine + Alpha-D-Ribose 1-phosphate | cytosol | 2.4.2.1 | WP_027334119.1 | -
ADPT: Adenine phosphoribosyltransferase | Adenine + 5-Phospho-alpha-D-ribose 1-diphosphate -> AMP + Diphosphate | cytosol | 2.4.2.8 | WP_036436921.1 | -
PUNP2: Purine-nucleoside phosphorylase (Deoxyadenosine) | Deoxyadenosine + Phosphate <-> 2-Deoxy-D-ribose 1-phosphate + Adenine | cytosol | 2.4.2.1 | WP_027334119.1 | -
DURIPP: Deoxyuridine phosphorylase | Deoxyuridine + Phosphate <-> 2-Deoxy-D-ribose 1-phosphate + Uracil | cytosol | 2.4.2.4 | WP_027334119.1 or WP_027334120.1 | -
PUNP4: Purine-nucleoside phosphorylase (Deoxyguanosine) | Deoxyguanosine + Phosphate <-> 2-Deoxy-D-ribose 1-phosphate + Guanine | cytosol | 2.4.2.4 | WP_027334119.1 | -
PUNP6: Purine-nucleoside phosphorylase (Deoxyinosine) | Deoxyinosine + Phosphate <-> 2-Deoxy-D-ribose 1-phosphate + Hypoxanthine | cytosol | 2.4.2.4 | WP_027334119.1 | -
TMDPP: Thymidine phosphorylase | Phosphate + Thymidine <-> 2-Deoxy-D-ribose 1-phosphate + Thymine | cytosol | 2.4.2.4 | WP_027334120.1 | -
HXPRT: Hypoxanthine phosphoribosyltransferase (Hypoxanthine) | Hypoxanthine + 5-Phospho-alpha-D-ribose 1-diphosphate -> IMP + Diphosphate | cytosol | 2.4.2.8 | WP_027334266.1 | -
PUNP5: Purine-nucleoside phosphorylase (Inosine) | Inosine + Phosphate <-> Hypoxanthine + Alpha-D-Ribose 1-phosphate | cytosol | 2.4.2.15 | WP_027334119.1 | -
PUNP3: Purine-nucleoside phosphorylase (Guanosine) | Guanosine + Phosphate <-> Guanine + Alpha-D-Ribose 1-phosphate | cytosol | 2.4.2.15 | WP_027334119.1 | -
GUAPRT: Guanine phosphoribosyltransferase | Guanine + 5-Phospho-alpha-D-ribose 1-diphosphate -> GMP + Diphosphate | cytosol | 2.4.2.8 | WP_027334266.1 or WP_036436921.1 | -
GK1: Guanylate kinase (GMP:ATP) | ATP + GMP <-> ADP + GDP | cytosol | 2.7.4.8 | WP_027334027.1 | -
PUNP7: Purine-nucleoside phosphorylase (Xanthosine) | Phosphate + Xanthosine <-> Alpha-D-Ribose 1-phosphate + Xanthine | cytosol | 2.4.2.1 | WP_027334119.1 | -
XPPT: Xanthine phosphoribosyltransferase | 5-Phospho-alpha-D-ribose 1-diphosphate + Xanthine -> Diphosphate + Xanthosine 5'-phosphate | cytosol | 2.4.2.8 | WP_027334512.1 | -
UPPRT: Uracil phosphoribosyltransferase | 5-Phospho-alpha-D-ribose 1-diphosphate + Uracil -> Diphosphate + UMP | cytosol | 2.4.2.9 | WP_027334397.1 | -
UMPK: UMP kinase | ATP + UMP <-> ADP + UDP | cytosol | 2.7.4.4 | WP_027334348.1 or WP_084259824.1 | -
CYTK1: Cytidylate kinase (CMP) | ATP + CMP <-> ADP + CDP | cytosol | 2.7.4.25 | WP_027334348.1 | -
RNDR3: Ribonucleoside-diphosphate reductase (CDP) | CDP + Reduced thioredoxin -> DCDP + H2O + Oxidized thioredoxin | cytosol | 1.17.4.1 | WP_051599950.1 and WP_084259813.1 | -
CYTK2: Cytidylate kinase (dCMP) | ATP + DCMP <-> ADP + DCDP | cytosol | 2.7.4.25 | WP_027334348.1 | -
DADK: Deoxyadenylate kinase | ATP + DAMP <-> ADP + DADP | cytosol | 2.7.4.3 | WP_036436965.1 | -
DGK1: Deoxyguanylate kinase (dGMP:ATP) | ATP + DGMP <-> ADP + DGDP | cytosol | 2.7.4.8 | WP_027334027.1 | -
GSNK: Guanosine kinase | ATP + Guanosine -> ADP + GMP + H+ | cytosol | 2.7.1.73 | - | -
NDPK1: Nucleoside-diphosphate kinase (ATP:GDP) | ATP + GDP <-> ADP + GTP | cytosol | 2.7.4.6 | - | -
NNATr: Nicotinate-nucleotide adenylyltransferase | ATP + H+ + Nicotinate D-ribonucleotide <-> Deamino-NAD+ + Diphosphate | cytosol | 2.7.7.18 | WP_027334496.1 | -
NTD2pp: 5'-nucleotidase (UMP) | H2O + UMP -> Phosphate + Uridine | periplasm | 3.1.3.5 | WP_027334227.1 | -
NTD3: 5'-nucleotidase (dCMP) | DCMP + H2O -> Deoxycytidine + Phosphate | cytosol | 3.1.3.89 | - | -
DCYTD: Deoxycytidine deaminase | Deoxycytidine + H+ + H2O -> Deoxyuridine + Ammonium | cytosol | 3.5.4.5 | - | -
DURIK1: Deoxyuridine kinase (ATP:Deoxyuridine) | ATP + Deoxyuridine -> ADP + DUMP + H+ | cytosol | 2.7.1.21 | WP_027334172.1 | -
URIDK2r: Uridylate kinase (dUMP) | ATP + DUMP <-> ADP + DUDP | cytosol | 2.7.4.9 | WP_027333977.1 or WP_027334348.1 or WP_084259824.1 | -
NDPK6: Nucleoside-diphosphate kinase (ATP:dUDP) | ATP + DUDP <-> ADP + DUTP | cytosol | 2.7.4.6 | - | -
NTD8: 5'-nucleotidase (dGMP) | DGMP + H2O -> Deoxyguanosine + Phosphate | cytosol | 3.1.3.89 | - | -
NTP10: Nucleoside-triphosphatase (ITP) | H2O + ITP -> H+ + IDP + Phosphate | cytosol | 3.6.1.5 | WP_084259792.1 | -
NTP3: Nucleoside-triphosphatase (GTP) | GTP + H2O -> GDP + H+ + Phosphate | cytosol | 3.6.5.6 | WP_084259792.1 | -
NTP5: Nucleoside-triphosphatase (CTP) | CTP + H2O -> CDP + H+ + Phosphate | cytosol | 3.6.1.5 | WP_084259792.1 | -
PYK2: Pyruvate kinase(2) | H+ + Phosphoenolpyruvate + UDP -> Pyruvate + UTP | cytosol | 2.7.1.40 | - | -
RNTR4: Ribonucleoside triphosphate reductase  UTP | Reduced thioredoxin + UTP -> DUTP + H2O + Oxidized thioredoxin | cytosol | 1.17.4.2 | WP_027334254.1 | -
RNDR2: Ribonucleoside-diphosphate reductase (GDP) | GDP + Reduced thioredoxin -> DGDP + H2O + Oxidized thioredoxin | cytosol | 1.17.4.1 | WP_051599950.1 and WP_084259813.1 | -
RNTR1: Ribonucleoside triphosphate reductase  ATP | ATP + Reduced thioredoxin -> DATP + H2O + Oxidized thioredoxin | cytosol | 1.17.4.2 | WP_027334254.1 | -
RNTR2: Ribonucleoside triphosphate reductase  GTP | GTP + Reduced thioredoxin -> DGTP + H2O + Oxidized thioredoxin | cytosol | 1.17.4.2 | WP_027334254.1 | -
RNTR3: Ribonucleoside triphosphate reductase  CTP | CTP + Reduced thioredoxin -> DCTP + H2O + Oxidized thioredoxin | cytosol | 1.17.4.2 | WP_027334254.1 | -
XTSNH: Xanthosine hydrolase | H2O + Xanthosine -> D-Ribose + Xanthine | cytosol | 3.2.2.1 | - | -
DTMPK: DTMP kinase | ATP + DTMP <-> ADP + DTDP | cytosol | 2.7.4.9 | WP_027333977.1 | -
NDPK4: Nucleoside-diphosphate kinase (ATP:dTDP) | ATP + DTDP <-> ADP + DTTP | cytosol | 2.7.4.6 | - | -
NTD5: 5'-nucleotidase (dTMP) | DTMP + H2O -> Phosphate + Thymidine | cytosol | 3.1.3.89 | - | -
TMDK1: Thymidine kinase (ATP:thymidine) | ATP + Thymidine -> ADP + DTMP + H+ | cytosol | 2.7.1.21 | WP_027334172.1 | -

Genes: WP_036436965.1, WP_027334265.1, WP_036436921.1, WP_027334466.1, WP_027334348.1, WP_027334027.1, WP_027333977.1, WP_027334172.1, WP_027334119.1, WP_027334120.1, WP_027334266.1, WP_027334496.1, WP_027334227.1, WP_084259792.1, WP_051599950.1, WP_084259813.1, WP_027334254.1, WP_084259824.1, WP_027334397.1, WP_027334512.1